Dolichyl-diphosphooligosaccharide biosynthesis

Organism: Oryza sativa Indica Group
Source: Plant Reactome R-OSI-1119573; GO: oligosaccharide biosynthetic process (GO:0009312)

Inferred computationally, by protein orthology, from the curated rice pathway; names of forms and residue numbers follow that pathway's proteins.

Part of: Carbohydrate metabolism

Steps, following the curated links (steps without a link are placed after those that make their inputs):

Step 1: (mannosyl)8-(N-acetylglucosaminyl)2-diphosphodolichol+dolichyl beta-D-mannosyl phosphate->(mannosyl)9-(N-acetylglucosaminyl)2-diphosphodolichol+dolichyl-phosphate
Equation: (mannosyl)8-(N-acetylglucosaminyl)2-diphosphodolichol + dolichyl beta-D-mannosyl phosphate -> (mannosyl)9-(N-acetylglucosaminyl)2-diphosphodolichol + dolichyl-phosphate
Compartment: cytosol
Catalyst: Mannosyltransferase II
Where:
  Mannosyltransferase II = any of BGIOSGA013291, BGIOSGA003829
Leads to: step 2

Step 2: (mannosyl)9-(N-acetylglucosaminyl)2-diphosphodolichol+dolichyl beta-D-glucosyl phosphate->glucosyl-(mannosyl)9-(N-acetylglucosaminyl)2-diphosphodolichol+dolichyl-phosphate
Equation: (mannosyl)9-(N-acetylglucosaminyl)2-diphosphodolichol + DbGP -> glucosyl-(mannosyl)9-(N-acetylglucosaminyl)2-diphosphodolichol + dolichyl-phosphate
Compartment: cytosol
Catalyst: BGIOSGA005632
Where:
  DbGP = dolichyl beta-D-glucosyl phosphate
Leads to: step 3

Step 3: glucosyl-(mannosyl)9-(N-acetylglucosaminyl)2-diphosphodolichol+dolichyl beta-D-glucosyl phosphate->(glucosyl)2(mannosyl)9-(N-acetylglucosaminyl)2-diphosphodolichol+dolichyl-phosphate
Equation: glucosyl-(mannosyl)9-(N-acetylglucosaminyl)2-diphosphodolichol + DbGP -> (glucosyl)2(mannosyl)9-(N-acetylglucosaminyl)2-diphosphodolichol + dolichyl-phosphate
Compartment: cytosol
Catalyst: BGIOSGA005632

Step 4: mannosyl-(N-acetylglucosaminyl)2-diphosphodolichol+GDP-D-mannose->(mannosyl)2-(N-acetylglucosaminyl)2-diphosphodolichol+GDP
Equation: mannosyl-(N-acetylglucosaminyl)2-diphosphodolichol + GDP-Man -> (mannosyl)2-(N-acetylglucosaminyl)2-diphosphodolichol + GDP
Compartment: cytosol
Catalyst: Mannosyltransferase II, GDP-Man:Man(1)GlcNAc(2)-PP-Dol alpha-1,3-mannosyltransferase activity (EC 2.4.1.132)
Where:
  GDP-Man = GDP-alpha-D-mannose(2-)
Leads to: step 5

Step 5: (mannosyl)2-(N-acetylglucosaminyl)2-diphosphodolichol+GDP-D-mannose->(mannosyl)3-(N-acetylglucosaminyl)2-diphosphodolichol+GDP
Equation: (mannosyl)2-(N-acetylglucosaminyl)2-diphosphodolichol + GDP-Man -> (mannosyl)3-(N-acetylglucosaminyl)2-diphosphodolichol + GDP
Compartment: cytosol
Catalyst: Mannosyltransferase II

Step 6: (mannosyl)6-(N-acetylglucosaminyl)2-diphosphodolichol+dolichyl beta-D-mannosyl phosphate->(mannosyl)7-(N-acetylglucosaminyl)2-diphosphodolichol+dolichyl-phosphate
Equation: (mannosyl)6-(N-acetylglucosaminyl)2-diphosphodolichol + dolichyl beta-D-mannosyl phosphate -> (mannosyl)7-(N-acetylglucosaminyl)2-diphosphodolichol + dolichyl-phosphate
Compartment: cytosol
Catalyst: Mannosyltransferase II

Step 7: UDP-N-acetylglucosamine--dolichyl-phosphate N-acetylglucosaminephosphotransferase
Equation: dolichyl-phosphate + UDP-GlcNAc -> N-acetylglucosaminyl-diphosphodolichol + UMP
Compartment: cytosol
Catalyst: BGIOSGA023771, UDP-N-acetylglucosamine-dolichyl-phosphate N-acetylglucosaminephosphotransferase activity (EC 2.7.8.15)
Where:
  UDP-GlcNAc = UDP-N-acetyl-alpha-D-glucosamine(2-)
  UMP = uridine 5'-monophosphate(2-)

Genes (4): BGIOSGA003829, BGIOSGA005632, BGIOSGA013291, BGIOSGA023771